External stimuli response > light > red/far red light > substrate adaptor module of CUL4-DDB1 ubiquitin ligase complex > regulator component SPA
Actinidia chinensis, MapMan bin assignment (PLAZA 5.0)

Identifier: 26.1.1.3.2
Parent bin: External stimuli response > light > red/far red light > substrate adaptor module of CUL4-DDB1 ubiquitin ligase complex

Genes assigned to this bin (1):
- Actinidia04215
